EMBL GEMs Sphaerochaeta pleomorpha str Grapes: Threonine and Lysine Metabolism
Organism: Sphaerochaeta pleomorpha str Grapes
11 reactions and 12 genes.
The model file names no subsystems; reactions are grouped by the subsystem or pathway that their identifiers have in BiGG, VMH, KEGG or MetaCyc, so a group may be only a fragment of its pathway.

1. Aspartate kinase (ASPK), EC 2.7.2.4
   L-Aspartate + ATP <=> 4-Phospho-L-aspartate + ADP  (cytosol)
   Genes: WP_014268750.1 or WP_014269835.1

2. L-allo-threonine dehydrogenase (ATHRDHr), EC 1.1.1.381
   L-Allo-threonine + NADP+ <=> L-2-Amino-3-oxobutanoate + H+ + NADPH  (cytosol)

3. Homoserine dehydrogenase (NADPH) (HSDy), EC 1.1.1.3
   L-Homoserine + NADP+ <=> L-Aspartate 4-semialdehyde + H+ + NADPH  (cytosol)
   Genes: WP_014268750.1

4. Dihydrodipicolinate synthase (DHDPS)
   L-Aspartate 4-semialdehyde + Pyruvate => 2,3-Dihydrodipicolinate + H+ + 2 H2O  (cytosol)
   Genes: WP_014269452.1 or WP_014270347.1 or WP_014270359.1

5. Dihydrodipicolinate reductase (NADPH) (DHDPRy), EC 1.3.1.26
   2,3-Dihydrodipicolinate + H+ + NADPH => NADP+ + 2,3,4,5-Tetrahydrodipicolinate  (cytosol)
   Genes: WP_014269453.1

6. Tetrahydrodipicolinate succinylase (THDPS), EC 2.3.1.117
   H2O + Succinyl-CoA + 2,3,4,5-Tetrahydrodipicolinate => CoA + N-Succinyl-2-L-amino-6-oxoheptanedioate  (cytosol)

7. Succinyldiaminopimelate transaminase (SDPTA), EC 2.6.1.17
   2-Oxoglutarate + N-Succinyl-LL-2,6-diaminoheptanedioate <=> L-Glutamate + N-Succinyl-2-L-amino-6-oxoheptanedioate  (cytosol)
   Genes: WP_014270425.1

8. Succinyl-diaminopimelate desuccinylase (SDPDS), EC 3.5.1.18
   H2O + N-Succinyl-LL-2,6-diaminoheptanedioate => LL-2,6-Diaminoheptanedioate + Succinate  (cytosol)
   Genes: WP_014270399.1 or WP_014271737.1

9. Diaminopimelate epimerase (DAPE), EC 5.1.1.7
   LL-2,6-Diaminoheptanedioate <=> Meso-2,6-Diaminoheptanedioate  (cytosol)

10. Diaminopimelate decarboxylase (DAPDC), EC 4.1.1.20
   Meso-2,6-Diaminoheptanedioate + H+ => CO2 + L-Lysine  (cytosol)
   Genes: WP_014269450.1

11. Threonine synthase (THRS), EC 4.2.3.1
   H2O + O-Phospho-L-homoserine => Phosphate + L-Threonine  (cytosol)
   Genes: WP_014268751.1 or WP_014271729.1

Genes: WP_014268750.1, WP_014269835.1, WP_014269450.1, WP_014269453.1, WP_014269452.1, WP_014270347.1, WP_014270359.1, WP_014270399.1, WP_014271737.1, WP_014270425.1, WP_014268751.1, WP_014271729.1